One subsystem of Path2Models BMID000000140937, a genome-scale metabolic model of Phaeosphaeria nodorum (strain SN15 / ATCC MYA-4574 / FGSC 10173): 13 reactions and 15 genes.
The model assigns no subsystems; reactions are grouped by the KEGG pathway of their KEGG reaction, so a group may be only a fragment of its pathway. Arrows are two-way because the pipeline did not curate directions.

- H(+) + L-glutamine zwitterion + ADP + phosphate <-> NH4(+) + ATP + L-glutamate in the intracellular. L-Glutamate:ammonia ligase (ADP-forming) (EC 6.3.1.2), encoded by SNOG_07840 or SNOG_14379.
- H(+) + 2-oxoglutarate + L-glutamine zwitterion + NADPH <-> NADP(+) + 2 L-glutamate in the intracellular. L-Glutamate:NADP+ oxidoreductase (transaminating) (EC 1.4.1.13), encoded by SNOG_01477 or SNOG_05229 or SNOG_05230 or SNOG_09723.
- H(+) + NADH(2-) + 2-oxoglutarate + L-glutamine zwitterion <-> NAD(+) + 2 L-glutamate in the intracellular. L-glutamate:NAD+ oxidoreductase (transaminating) (EC 1.4.1.14), encoded by SNOG_01477 or SNOG_05229 or SNOG_05230 or SNOG_09723.
- H2O + NAD(+) + L-glutamate <-> H(+) + NADH(2-) + NH4(+) + 2-oxoglutarate in the intracellular. L-glutamate:NAD+ oxidoreductase (deaminating) (EC 1.4.1.2, 1.4.1.3, 1.4.1.4), encoded by SNOG_09723 or SNOG_05229 or SNOG_05230 or SNOG_01477.
- H2O + NADP(+) + L-glutamate <-> H(+) + NH4(+) + 2-oxoglutarate + NADPH in the intracellular. L-Glutamate:NADP+ oxidoreductase (deaminating) (EC 1.4.1.13, 1.4.1.2, 1.4.1.3, 1.4.1.4), encoded by SNOG_05229 or SNOG_05230 or SNOG_01477 or SNOG_09723.
- formamide + H2O <-> NH4(+) + formate in the intracellular. Formamide amidohydrolase (EC 3.5.1.49), encoded by SNOG_02699.
- 5 H(+) + 3 NADH(2-) + nitrite <-> NH4(+) + 2 H2O + 3 NAD(+) in the intracellular. NIRBD-RXN.c (EC 1.6.6.-, 1.7.1.4), encoded by SNOG_06023.
- 5 H(+) + nitrite + 3 NADPH <-> NH4(+) + 2 H2O + 3 NADP(+) in the intracellular. Nitrite reductase (NAD(P)H) (EC 1.7.1.4), encoded by SNOG_06023.
- H(+) + nitrate + NADPH <-> nitrite + H2O + NADP(+) in the intracellular. nitrite:NADP+ oxidoreductase (EC 1.7.1.1, 1.7.1.2, 1.7.1.3), encoded by SNOG_06022.
- H(+) + nitrite + H2O + flavin mononucleotide + acetaldehyde <-> FMNH2 + nitroethane + dioxygen in the intracellular. ethylnitronate:oxygen 2-oxidoreductase (nitrite-forming) (EC 1.13.12.16), encoded by SNOG_03020 or SNOG_14477.
- 2 H2O + a nitrile <-> NH4(+) + fatty acid anion in the intracellular. Nitrile aminohydrolase (EC 3.5.5.1, 3.5.5.2, 3.5.5.5, 3.5.5.7), encoded by SNOG_02380.
- H(+) + bicarbonate <-> CO(2) + H2O in the intracellular. carbonate hydro-lyase (carbon-dioxide-forming) (EC 1.6.5.4, 4.2.1.1), encoded by SNOG_06670 or SNOG_15357.
- H(+) + CO(2) + carbamate <-> H(+) + isocyanic acid + bicarbonate in the intracellular. Cyanate C-N-lyase (EC 4.2.1.104), encoded by SNOG_10782.

Subsystem: Nitrogen metabolism